L-arginine biosynthesis in Rothia dentocariosa

Class: Amino-acid biosynthesis. Proteins placed by automatic annotation (unreviewed entries).

Sub-pathway: carbamoyl phosphate from bicarbonate
Step 1 of 1: carbamoyl-phosphate synthase (glutamine-hydrolyzing) (EC 6.3.5.5). Genes: carA (CRM92_01870, A0A2A8D7D5)
  hydrogencarbonate + L-glutamine + 2 ATP + H2O = carbamoyl phosphate + L-glutamate + 2 ADP + phosphate + 2 H(+) [RHEA:18633]
  L-glutamine + H2O = L-glutamate + NH4(+) [RHEA:15889]
Step 1 of 1: carbamoyl-phosphate synthase (glutamine-hydrolyzing) (EC 6.3.5.5); carbamoyl-phosphate synthase (ammonia) (EC 6.3.4.16). Genes: carB (CRM92_01865, A0A2A8D7E2)
  hydrogencarbonate + L-glutamine + 2 ATP + H2O = carbamoyl phosphate + L-glutamate + 2 ADP + phosphate + 2 H(+) [RHEA:18633]
  hydrogencarbonate + NH4(+) + 2 ATP = carbamoyl phosphate + 2 ADP + phosphate + 2 H(+) [RHEA:18029]

Not placed at a step:
Other members. Genes: argR (CRM92_06950, A0A2A8D609)
